EMBL GEMs Desulfovibrio hydrothermalis AM13 DSM 14728: Sulfur metabolism
Organism: Desulfovibrio hydrothermalis AM13 DSM 14728
4 reactions and 3 genes.
The model file names no subsystems; reactions are grouped by the subsystem or pathway that their identifiers have in BiGG, VMH, KEGG or MetaCyc, so a group may be only a fragment of its pathway.

- Adenosine 5'-phosphosulfate + Reduced thioredoxin -> AMP + 2 H+ + Sulfite + Oxidized thioredoxin in the cytosol. Adenosine 5'-phosphosulfate reductase; (EC 1.8.4.10), encoded by WP_015335069.1.
- 8 H+ + Sulfite + 3 Ferredoxin (reduced form 4:2) -> 3 H2O + Hydrogen sulfide + 3 Ferredoxin (oxidized form 4:2) in the cytosol. Sulfite reductase (ferredoxin dependent), encoded by WP_015334758.1 and WP_015337030.1.
- 2 Reduced glutathione + Thiosulfate <-> Oxidized glutathione + Hydrogen sulfide + Sulfite in the cytosol. Thiosulfate Reductase (EC 2.8.1.3), no gene assigned.
- 5 H+ + 3 NADPH + Sulfite -> 3 H2O + Hydrogen sulfide + 3 NADP+ in the cytosol. Sulfite reductase (NADPH2) (EC 1.8.1.2), encoded by WP_015334758.1 and WP_015337030.1.